Protoheme biosynthesis in Rhodobacter viridis

Class: Porphyrin-containing compound metabolism. Proteins placed by automatic annotation (unreviewed entries).

Sub-pathway: protoheme from protoporphyrin-IX
Step 1 of 1: protoporphyrin ferrochelatase (EC 4.98.1.1); coproporphyrin ferrochelatase (EC 4.99.1.9). Genes: hemH (C8J30_10298, A0A318U3W9)
  heme b + 2 H(+) = protoporphyrin IX + Fe(2+) [RHEA:22584]
  Fe-coproporphyrin III + 2 H(+) = coproporphyrin III + Fe(2+) [RHEA:49572]
